# Protein biosynthesis > organelle machinery > mitochondrial ribosome > large ribosomal subunit proteome > component mtRPL7/L12

Organism: Solanum lycopersicum
Source: MapMan bin assignment (PLAZA 5.0)

Genes assigned to this bin (5):
- LOC101249313 (uncharacterized LOC101249313)
- LOC101262273 (uncharacterized LOC101262273)
- LOC101255363 (uncharacterized LOC101255363)
- LOC101263560 (uncharacterized LOC101263560)
- LOC101248704 (uncharacterized LOC101248704)

Identifier: 17.7.1.1.8
Parent bin: Protein biosynthesis > organelle machinery > mitochondrial ribosome > large ribosomal subunit proteome
